Pathway: Teichoic acid biosynthesis - Methanococcus vannielii
KEGG pathway mvn00552
Organism: Methanococcus vannielii (Prokaryotes > Archaea > Methanobacteriota > Methanococcus)
Genes are placed on KEGG's reference pathway by orthology. The organism may not use every step.
Class: Metabolism > Glycan biosynthesis and metabolism

Reactions
- di-trans,poly-cis-Undecaprenyl diphosphate => di-trans,poly-cis-Undecaprenyl phosphate. di-trans,poly-cis-Undecaprenyl diphosphate + H2O <=> di-trans,poly-cis-Undecaprenyl phosphate + Orthophosphate (R05627, EC 3.6.1.27). Catalysed by undecaprenyl-diphosphatase: Mevan_0466.
